Target: Pik3c2b
Organism: Mus musculus (translated from human by orthology)
Identifier: D3Z091

Regulation collected from pathway and interaction resources:
Egfr (Epidermal growth factor receptor) activates Pik3c2b [CancerCellMap, HINT, HPRD, IntAct, Lit-BM-17, NetPath, PhosphoPoint, SIGNOR, SPIKE, Wang; PMID 11533253, 10805725, 24658140, 25402006, 31980649, 17145710]
Erbb2 (Receptor tyrosine-protein kinase erbB-2) acts on Pik3c2b [HPRD, PhosphoPoint, SPIKE; PMID 10805725, 17145710]
Ltk (Leukocyte tyrosine kinase receptor) acts on Pik3c2b [HPRD, PhosphoPoint; PMID 8084603, 9223670]
Pdgfrb (Platelet-derived growth factor receptor beta) acts on Pik3c2b [HPRD, PhosphoPoint, SPIKE; PMID 10805725, 17145710]
Pik3cb (Phosphatidylinositol 4,5-bisphosphate 3-kinase catalytic subunit beta isoform) acts on Pik3c2b [Kinexus; PMID 12502714]
Trim27 (Zinc finger protein RFP) inhibits Pik3c2b [IntAct, Lit-BM-17, SIGNOR; PMID 22128329]
Signalling regulators without a cited paper, each activates Pik3c2b: Kit, Kitlg [Wang]
Ar (Androgen receptor) regulates transcription of Pik3c2b [HTRIdb; PMID 20610535]
Foxp3 (Forkhead box protein P3) regulates transcription of Pik3c2b [HTRIdb; PMID 20554955]
Binding partners, no direction known: Gab2 [Cui2007, Wang]; Grb2 [HINT, HPRD, IntAct, Lit-BM-17, NetPath, SPIKE, Wang; PMID 11533253, 21706016, 33961781, 17474147, 19380743]; Nck1 [DOMINO, SPIKE; PMID 17474147]; Pias2 [Cui2007, Wang]; Pik3r1 [DOMINO, SPIKE; PMID 17474147]; Ywhaz [HINT, IntAct, SPIKE; PMID 15161933, 33961781, 35271311]